MapMan bin: RNA biosynthesis > transcriptional regulation > Homeobox  transcription factor superfamily > transcription factor (PINTOX)
Species: Oryza sativa Kitaake
Database: MapMan bin assignment (PLAZA 5.0)
Identifier: 15.5.3.10
Parent bin: RNA biosynthesis > transcriptional regulation > Homeobox  transcription factor superfamily

Genes assigned to this bin (1):
- OsKitaake06g205500
